One subsystem of EMBL GEMs Brachybacterium faecium DSM 4810, a genome-scale metabolic model of Brachybacterium faecium DSM 4810: 10 reactions and 10 genes.
The model file names no subsystems; reactions are grouped by the subsystem or pathway that their identifiers have in BiGG, VMH, KEGG or MetaCyc, so a group may be only a fragment of its pathway.

- 2-Dehydro-3-deoxy-D-gluconate 6-phosphate => Glyceraldehyde 3-phosphate + Pyruvate in the cytosol. 2-dehydro-3-deoxy-phosphogluconate aldolase (EC 4.1.2.55), encoded by YP_003153616.1.
- Glyceraldehyde 3-phosphate + Sedoheptulose 7-phosphate <=> D-Erythrose 4-phosphate + D-Fructose 6-phosphate in the cytosol. Transaldolase (EC 2.2.1.2), encoded by YP_003154945.1.
- D-Erythrose 4-phosphate + D-Xylulose 5-phosphate <=> D-Fructose 6-phosphate + Glyceraldehyde 3-phosphate in the cytosol. Transketolase (EC 2.2.1.1), encoded by YP_003154946.1 or YP_003155169.1.
- Alpha-D-Ribose 5-phosphate + D-Xylulose 5-phosphate <=> Glyceraldehyde 3-phosphate + Sedoheptulose 7-phosphate in the cytosol. Transketolase (EC 2.2.1.1), encoded by YP_003154946.1 or YP_003155169.1.
- D-Glucose 6-phosphate + NADP+ <=> 6-phospho-D-glucono-1,5-lactone + H+ + NADPH in the cytosol. Glucose 6-phosphate dehydrogenase (EC 1.1.1.49), encoded by YP_003154944.1.
- 6-phospho-D-glucono-1,5-lactone + H2O => 6-Phospho-D-gluconate + H+ in the cytosol. 6-phosphogluconolactonase (EC 3.1.1.31), encoded by YP_003154943.1.
- 6-Phospho-D-gluconate + NADP+ => CO2 + NADPH + D-Ribulose 5-phosphate in the cytosol. Phosphogluconate dehydrogenase (EC 1.1.1.44), encoded by YP_003154240.1.
- D-Ribulose 5-phosphate <=> D-Xylulose 5-phosphate in the cytosol. Ribulose 5-phosphate 3-epimerase (EC 5.1.3.1), encoded by YP_003155028.1.
- Alpha-D-Ribose 5-phosphate <=> D-Ribulose 5-phosphate in the cytosol. Ribose-5-phosphate isomerase (EC 5.3.1.6), encoded by YP_003154602.1 or YP_003156331.1.
- D-Glucose 6-phosphate <=> Beta D glucose 6 phosphate in the cytosol. Glucose 6 phosphate isomerase (EC 5.3.1.9), no gene assigned.

Subsystem: Pentose phosphate pathway